Organism: Lacibacter luteus. Proteins placed by automatic annotation (unreviewed entries).

Member: 3-hydroxyacyl-CoA dehydrogenase (EC 1.1.1.35). Genes: ESA94_06225 (A0A4V1M847)
  a (3S)-3-hydroxyacyl-CoA + NAD(+) = a 3-oxoacyl-CoA + NADH + H(+) [RHEA:22432]

Pathway: fatty acid beta-oxidation (lipid metabolism) in Lacibacter luteus.
